Gluconeogenesis in Aspergillus bombycis

Class: Carbohydrate biosynthesis. Proteins placed by automatic annotation (unreviewed entries).

Member: pyruvate, water dikinase (EC 2.7.9.2). Genes: ABOM_008339 (A0A1F7ZSN9)
  pyruvate + ATP + H2O = phosphoenolpyruvate + AMP + phosphate + 2 H(+) [RHEA:11364]
Member: triose-phosphate isomerase (EC 5.3.1.1). Genes: ABOM_008839 (A0A1F7ZVU9), ABOM_002976 (A0A1F8AAW7)
  D-glyceraldehyde 3-phosphate = dihydroxyacetone phosphate [RHEA:18585]
Member: phosphoenolpyruvate carboxykinase (ATP) (EC 4.1.1.49). Genes: ABOM_000941 (A0A1F8AFU7)
  oxaloacetate + ATP = phosphoenolpyruvate + ADP + CO2 [RHEA:18617]
Member: pyruvate carboxylase (EC 6.4.1.1). Genes: ABOM_003712 (A0A1F8A5L5)
  hydrogencarbonate + pyruvate + ATP = oxaloacetate + ADP + phosphate + H(+) [RHEA:20844]
